Organism: Homo sapiens

Predicted complexes listed under this subunit:
FBP2, [this subunit] [hu.MAP, hu.MAP2]
FBP2, [this subunit], ILDR1, ST6GALNAC5 [hu.MAP3]
FBP2, [this subunit], ST6GALNAC5 [hu.MAP, hu.MAP2, hu.MAP3]

Subunit: FBP1